L-proline degradation into L-glutamate in Oleiagrimonas citrea

Class: Amino-acid degradation. Proteins placed by automatic annotation (unreviewed entries).

Sub-pathway: L-glutamate from L-proline
Step 2 of 2: L-glutamate gamma-semialdehyde dehydrogenase (EC 1.2.1.88); proline dehydrogenase (EC 1.5.5.2). Genes: putA (HF690_13255, A0A846ZQV4)
  L-glutamate 5-semialdehyde + NAD(+) + H2O = L-glutamate + NADH + 2 H(+) [RHEA:30235]
  L-proline + a quinone = (S)-1-pyrroline-5-carboxylate + a quinol + H(+) [RHEA:23784]
